β-alanine biosynthesis II

Organism: Sorghum bicolor
Source: SorghumBicolorCyc table of 20230103 (computationally predicted pathway/genome database)

Identifier: PWY-3941
Synonyms: β-alanine biosynthesis from proprionate
Pathway class: β Alanine Biosynthesis
Evidence in the reference record: curator inference

Summary (from the reference record of this pathway):
General information: The existence of a biosynthetic pathway from propionate leading to the formation of β-alanine has been shown to exist in bacteria and plants [PMID 13905315]. In several plants, the synthesis of β-alanine from propionate has been shown by radiotracer ([14C]-propionate) experiments [PMID 13905315]. The exact intermediate steps of the biosynthesis are uncertain and almost no enzyme information is available for this pathway at the time of this review.

Reactions in order:
1. coenzyme A + propanoate + ATP => propanoyl-CoA + diphosphate + AMP (EC 6.2.1.17; PROPIONATE--COA-LIGASE-RXN)
   enzyme: propanoate:CoA ligase (AMP-forming), encoded by Sobic.002G189400
2. propanoyl-CoA + an oxidized electron-transfer flavoprotein + H+ => acryloyl-CoA + a reduced electron-transfer flavoprotein (EC 1.3.8.1; PROPCOASYN-RXN)
   no enzyme is linked to this step in the database
3. acryloyl-CoA + H2O <=> 3-hydroxypropanoyl-CoA (EC 4.2.1.116; RXN-6383)
   no enzyme is linked to this step in the database
4. 3-hydroxypropanoyl-CoA + H2O => H+ + 3-hydroxypropanoate + coenzyme A (EC 3.1.2.4; RXN-6384)
   no enzyme is linked to this step in the database
5. 3-hydroxypropanoate + NAD+ => 3-oxopropanoate + NADH + H+ (EC 1.1.1.59; 3-HYDROXYPROPIONATE-DEHYDROGENASE-RXN)
   no enzyme is linked to this step in the database
6. 3-oxopropanoate + L-alanine => β-alanine + pyruvate (EC 2.6.1.18; 2.6.1.18-RXN)
   no enzyme is linked to this step in the database

Genes (1): Sobic.002G189400
